MapMan bin: Photosynthesis > photorespiration > glycerate kinase
Species: Petunia axillaris
Database: MapMan bin assignment (PLAZA 5.0)
Identifier: 1.3.7
Parent bin: Photosynthesis > photorespiration

Genes assigned to this bin (1):
- Peaxi162Scf00015g00234
